Organism: Oreocharis arfaki. Proteins placed by automatic annotation (unreviewed entries).

Member: succinate-semialdehyde dehydrogenase (NAD(+)) (EC 1.2.1.24); succinate-semialdehyde dehydrogenase [NAD(P)(+)] (EC 1.2.1.16). Genes: Aldh5a1 (OREARF_R01134, A0A7K6JST5)
  succinate semialdehyde + NAD(+) + H2O = succinate + NADH + 2 H(+) [RHEA:13217]

Pathway: 4-aminobutanoate degradation (amino-acid degradation) in Oreocharis arfaki.
